Klebsiella variicola KGB_1

Carbohydrate-active enzymes of this genome, by CAZy family (locus or protein name [GenBank protein]).
Taxonomy ID: 244366
Lineage: cellular organisms; Bacteria; Pseudomonadati; Pseudomonadota; Gammaproteobacteria; Enterobacterales; Enterobacteriaceae; Klebsiella; Klebsiella pneumoniae complex
Glycoside Hydrolases (GH) in 68 proteins; GlycosylTransferases (GT) in 44 proteins; Polysaccharide Lyases (PL) in 1 proteins; Carbohydrate Esterases (CE) in 5 proteins; Carbohydrate-Binding Modules (CBM) in 12 proteins

GH1
  KGB1_11675 [UTA77277.1]
  KGB1_04045 (BglA) [UTA75899.1]
  KGB1_12655 [UTA77453.1]
  KGB1_04490 [UTA75977.1]
  KGB1_05350 [UTA76139.1]
  KGB1_06605 [UTA76369.1]
  KGB1_07945 (AscB) [UTA76618.1]
  KGB1_05435 [UTA76156.1]
  KGB1_18220 [UTA73677.1]
GH2
  KGB1_13590 [UTA72837.1]
  KGB1_14925 [UTA73075.1]
GH3
  KGB1_07985 (BglX) [UTA76626.1]
  KGB1_05910 [UTA76240.1]
  KGB1_16845 (NagZ) [UTA73425.1]
GH4
  KGB1_24395 [UTA74800.1]
  KGB1_15410 [UTA73168.1]
  KGB1_00415 [UTA75215.1]
  KGB1_13155 [UTA77544.1]
  KGB1_00075 [UTA75156.1]
GH5+CBM35
  KGB1_05345 [UTA76138.1]
GH8
  KGB1_01110 [UTA75346.1]
  KGB1_01150 (BcsZ) [UTA75354.1]
GH13
  KGB1_12310 [UTA77396.1]
  KGB1_09225 (AmyA) [UTA76846.1]
  KGB1_23695 (TreC) [UTA74672.1]
  KGB1_00875 [UTA75301.1]
GH18
  KGB1_15580 [UTA73202.1]
GH23
  KGB1_24695 [UTA74853.1]
  KGB1_09855 (EmtA) [UTA76957.1]
  KGB1_06305 (MltF) [UTA76310.1]
  KGB1_03785 (MltC) [UTA77633.1]
  KGB1_22685 (SltY) [UTA74491.1]
GH23+CBM50+CBM50
  KGB1_21500 (MltD) [UTA74274.1]
GH24
  KGB1_15990 [UTA73273.1]
  KGB1_16515 [UTA77782.1]
GH31
  KGB1_00405 (YicI) [UTA75213.1]
  KGB1_18195 [UTA73672.1]
GH32
  KGB1_19990 [UTA73992.1]
  KGB1_04430 [UTA77643.1]
GH33
  KGB1_13475 [UTA72816.1]
GH36
  KGB1_25890 [UTA75058.1]
GH37
  KGB1_09875 [UTA76961.1]
  KGB1_01210 [UTA75366.1]
GH39
  KGB1_08275 [UTA76681.1]
GH42
  KGB1_20445 [UTA74075.1]
GH43
  KGB1_22080 [UTA74375.1]
GH43+CBM91
  KGB1_03035 [UTA75713.1]
  KGB1_23390 [UTA74615.1]
GH53
  KGB1_20450 [UTA74076.1]
GH77
  KGB1_01630 (MalQ) [UTA75448.1]
GH78
  KGB1_12070 [UTA77351.1]
GH102
  KGB1_04855 (MltA) [UTA76045.1]
GH103
  KGB1_05535 (MltB) [UTA76175.1]
GH104
  KGB1_03320 [UTA75762.1]
GH105
  KGB1_09385 [UTA76870.1]
GH108
  KGB1_09000 [UTA76806.1]
GH186
  KGB1_17055 (MdoG) [UTA73462.1]
  KGB1_11765 [UTA77293.1]
GHnc
  KGB1_15085 [UTA73107.1]
  KGB1_26715 [UTA78037.1]
  KGB1_27895 [UTA78104.1]
  KGB1_00880 [UTA75302.1]
  KGB1_16890 (YceG) [UTA73433.1]
GT2
  KGB1_17050 (MdoH) [UTA73461.1]
  KGB1_14895 [UTA73069.1]
  KGB1_01140 (BcsA) [UTA75352.1]
  KGB1_00630 [UTA75254.1]
  KGB1_00640 [UTA75256.1]
  KGB1_00705 [UTA75269.1]
  KGB1_01090 (BcsA) [UTA75342.1]
  KGB1_24345 (PgaC) [UTA74791.1]
  KGB1_01325 (ArnC) [UTA75389.1]
GT4
  KGB1_08380 [UTA76700.1]
  KGB1_08385 (WbdC) [UTA76701.1]
  KGB1_08280 [UTA76682.1]
  KGB1_00650 [UTA75258.1]
  KGB1_08285 [UTA76683.1]
  KGB1_00645 [UTA75257.1]
  KGB1_08305 [UTA76687.1]
GT4+GT4
  KGB1_08375 (WbdA) [UTA76699.1]
GT5
  KGB1_01580 (GlgA) [UTA75439.1]
GT9
  KGB1_00655 (RfaQ) [UTA75259.1]
  KGB1_15855 [UTA77769.1]
  KGB1_00665 [UTA75261.1]
  KGB1_00685 (RfaF) [UTA75265.1]
  KGB1_00680 (RfaC) [UTA75264.1]
GT19
  KGB1_21655 (LpxB) [UTA74297.1]
GT20
  KGB1_09370 (OtsA) [UTA76867.1]
GT26
  KGB1_25440 (RffM) [UTA74979.1]
GT28
  KGB1_22180 (MurG) [UTA74394.1]
GT30
  KGB1_00635 (WaaA) [UTA75255.1]
GT35
  KGB1_01585 (GlgP) [UTA75440.1]
  KGB1_17400 [UTA73523.1]
  KGB1_01625 (MalP) [UTA75447.1]
GT51
  KGB1_21810 (MrcB) [UTA74327.1]
  KGB1_02500 (MtgA) [UTA75614.1]
  KGB1_01725 (MrcA) [UTA75466.1]
  KGB1_24505 [UTA74821.1]
  KGB1_06450 (PbpC) [UTA76339.1]
GT56
  KGB1_25450 [UTA74981.1]
GT73
  KGB1_00675 [UTA75263.1]
GT83
  KGB1_01340 (ArnT) [UTA75392.1]
GT119
  KGB1_19150 (MrdB) [UTA73831.1]
  KGB1_22185 (FtsW) [UTA74395.1]
GT120
  KGB1_25445 (WzyE) [UTA74980.1]
GT121
  KGB1_00670 [UTA75262.1]
GTnc
  KGB1_08290 [UTA76684.1]
PL22
  KGB1_04400 [UTA75962.1]
CE4
  KGB1_12555 (PuuE) [UTA77435.1]
CE4+GH153
  KGB1_24340 (PgaB) [UTA74790.1]
CE8
  KGB1_18525 [UTA73736.1]
CE9
  KGB1_18990 (NagA) [UTA73809.1]
CE11
  KGB1_22150 (LpxC) [UTA74389.1]
CBM34+GH13
  KGB1_20895 (MalZ) [UTA74163.1]
CBM41+CBM48+GH13
  KGB1_21830 (PulA) [UTA74330.1]
CBM48+GH13
  KGB1_01570 (GlgX) [UTA75437.1]
  KGB1_01565 (GlgB) [UTA75436.1]
CBM50
  KGB1_04115 [UTA75912.1]
  KGB1_09475 (MepM) [UTA76888.1]
  KGB1_05170 (NlpD) [UTA76105.1]